# Pentose and glucuronate interconversions - Allobosea sp. Tri-49
KEGG pathway boi00040
Organism: Allobosea sp. Tri-49 (Prokaryotes > Bacteria > Alphaproteobacteria > Allobosea)
Derived from the reference map by orthology, which does not show that the pathway is active here.
Class: Metabolism > Carbohydrate metabolism

[Glucuronate degradation, glucuronate => pyruvate + glyceraldehyde-3P (module M00061, complete in this genome)]
1) D-Glucuronate <=> D-Fructuronate (R01482, EC 5.3.1.12). Catalysed by glucuronate isomerase: BLM15_27410.
2) D-Fructuronate <=> D-Mannonate. D-Mannonate + NAD+ <=> D-Fructuronate + NADH + H+ (R02454, EC 1.1.1.57). Catalysed by fructuronate reductase: BLM15_27375.
3) D-Mannonate <=> 2-Dehydro-3-deoxy-D-gluconate. D-Mannonate <=> 2-Dehydro-3-deoxy-D-gluconate + H2O (R05606, EC 4.2.1.8). Catalysed by mannonate dehydratase: BLM15_12250.
4) 2-Dehydro-3-deoxy-D-gluconate <=> 2-Dehydro-3-deoxy-6-phospho-D-gluconate. ATP + 2-Dehydro-3-deoxy-D-gluconate <=> ADP + 2-Dehydro-3-deoxy-6-phospho-D-gluconate (R01541, EC 2.7.1.45). Catalysed by 2-dehydro-3-deoxygluconokinase: BLM15_00175.
5) 2-Dehydro-3-deoxy-6-phospho-D-gluconate <=> Pyruvate + D-Glyceraldehyde 3-phosphate. 2-Dehydro-3-deoxy-6-phospho-D-gluconate <=> D-Glyceraldehyde 3-phosphate + Pyruvate (R05605, EC 4.1.2.14). Catalysed by 2-dehydro-3-deoxyphosphogluconate aldolase / (4S)-4-hydroxy-2-oxoglutarate aldolase: BLM15_15420.

[Further reactions]
  UDP-glucose <=> UDP-glucuronate. UDP-glucose + H2O + 2 NAD+ <=> UDP-glucuronate + 2 NADH + 2 H+ (R00286, EC 1.1.1.22). Catalysed by UDPglucose 6-dehydrogenase: BLM15_13110.
  Xylitol <=> D-Xylulose. Xylitol + NAD+ <=> D-Xylulose + NADH + H+ (R01896, EC 1.1.1.14). Catalysed by L-iditol 2-dehydrogenase: BLM15_11750.
  D-Xylulose <=> D-Xylulose 5-phosphate. ATP + D-Xylulose <=> ADP + D-Xylulose 5-phosphate (R01639, EC 2.7.1.17). Catalysed by xylulokinase: BLM15_11755, BLM15_18575.
  D-Glucose 1-phosphate => UDP-glucose. UTP + D-Glucose 1-phosphate <=> Diphosphate + UDP-glucose (R00289, EC 2.7.7.9). Catalysed by UTP--glucose-1-phosphate uridylyltransferase: BLM15_22330.
  D-Galacturonate <=> D-Tagaturonate (R01983, EC 5.3.1.12). Catalysed by glucuronate isomerase: BLM15_27410.
  D-Altronate => 2-Dehydro-3-deoxy-D-gluconate. D-Altronate <=> 2-Dehydro-3-deoxy-D-gluconate + H2O (R01540, EC 4.2.1.7). Catalysed by altronate dehydratase large subunit: BLM15_10290.
  3-Dehydro-L-gulonate => 3-Dehydro-L-gulonate 6-phosphate. 3-Dehydro-L-gulonate + ATP <=> 3-Dehydro-L-gulonate 6-phosphate + ADP (R07127, EC 2.7.1.53). Catalysed by L-xylulokinase: BLM15_24225.
  L-Xylulose <=> L-Xylulose 5-phosphate. ATP + L-Xylulose <=> ADP + L-Xylulose 5-phosphate (R01901, EC 2.7.1.53). Catalysed by L-xylulokinase: BLM15_24225.
  D-Xylose => D-Xylonolactone. D-Xylose + NAD+ <=> D-Xylonolactone + NADH + H+ (R01429, EC 1.1.1.175). Catalysed by D-xylose 1-dehydrogenase: BLM15_11815, BLM15_18505, BLM15_20365.
  D-Xylonate <=> 2-Dehydro-3-deoxy-D-xylonate. D-Xylonate <=> 2-Dehydro-3-deoxy-D-xylonate + H2O (R02429, EC 4.2.1.82). Catalysed by xylonate dehydratase: BLM15_26945.
  2,5-Dioxopentanoate => 2-Oxoglutarate. 2,5-Dioxopentanoate + NAD+ + H2O <=> 2-Oxoglutarate + NADH + H+ (R11768, EC 1.2.1.-). Catalysed by alpha-ketoglutaric semialdehyde dehydrogenase: BLM15_15485.
  5-Dehydro-4-deoxy-D-glucuronate <=> (4S)-4,6-Dihydroxy-2,5-dioxohexanoate (R04383, EC 5.3.1.17). Catalysed by 4-deoxy-L-threo-5-hexosulose-uronate ketol-isomerase: BLM15_27405.
  4-Deoxy-L-threo-hex-4-enopyranuronate <=> 5-Dehydro-4-deoxy-D-glucuronate (R13196, EC 4.2.99.25). Catalysed by unsaturated pyranuronate lyase: BLM15_27395.
  2-Dehydro-3-deoxy-D-gluconate <=> (4S)-4,6-Dihydroxy-2,5-dioxohexanoate. 2-Dehydro-3-deoxy-D-gluconate + NAD+ <=> (4S)-4,6-Dihydroxy-2,5-dioxohexanoate + NADH + H+ (R01542, EC 1.1.1.127). Catalysed by 2-dehydro-3-deoxy-D-gluconate 5-dehydrogenase: BLM15_27400.
  D-Ribulose 5-phosphate <=> D-Xylulose 5-phosphate (R01529, EC 5.1.3.1). Catalysed by ribulose-phosphate 3-epimerase: BLM15_03055.
  D-Ribulose <=> D-Ribulose 5-phosphate. ATP + D-Ribulose <=> ADP + D-Ribulose 5-phosphate (R01526, EC 2.7.1.47). Catalysed by D-ribulokinase: BLM15_11735.
  D-Ribulose 1-phosphate <=> Glycerone phosphate + Glycolaldehyde (R12696, EC 4.1.2.17). Catalysed by L-fuculose-phosphate aldolase: BLM15_00395.
  Ribitol <=> D-Ribulose. Ribitol + NAD+ <=> D-Ribulose + NADH + H+ (R01895, EC 1.1.1.56). Catalysed by ribitol 2-dehydrogenase: BLM15_11740.

[Modules complete in this genome]
  Glucuronate degradation, glucuronate => pyruvate + glyceraldehyde-3P (M00061)
